4-amino-4-deoxy-beta-L-arabinose-lipid A biosynthesis in Pantoea coffeiphila

Class: Lipopolysaccharide metabolism. Proteins placed by automatic annotation (unreviewed entries).

Other members. Genes: arnT (CQW29_01845, A0A2S9IHZ5)
